Pyridoxal 5'-phosphate salvage in Crocodylus porosus

Class: Cofactor metabolism. Proteins placed by automatic annotation (unreviewed entries).

Sub-pathway: pyridoxal 5'-phosphate from pyridoxal
Step 1 of 1: pyridoxal kinase (EC 2.7.1.35). Genes: PDXK (A0A7M4FFZ3)
  pyridoxal + ATP = pyridoxal 5'-phosphate + ADP + H(+) [RHEA:10224]
  pyridoxamine + ATP = pyridoxamine 5'-phosphate + ADP + H(+) [RHEA:25104]
  pyridoxine + ATP = pyridoxine 5'-phosphate + ADP + H(+) [RHEA:25108]

Sub-pathway: pyridoxal 5'-phosphate from pyridoxine 5'-phosphate
Step 1 of 1: pyridoxal 5'-phosphate synthase (EC 1.4.3.5). Genes: PNPO (A0A7M4EJA0)
  pyridoxine 5'-phosphate + O2 = pyridoxal 5'-phosphate + H2O2 [RHEA:15149]
  pyridoxamine 5'-phosphate + O2 + H2O = pyridoxal 5'-phosphate + H2O2 + NH4(+) [RHEA:15817]
